A KEGG organism pathway
Organism: Vibrio cholerae O1 O395 (Prokaryotes > Bacteria > other Gammaproteobacteria > Vibrio)
The steps and any description are KEGG's general ones. This genome's genes are matched to them by orthology.

Genes:
  mfd (VC395_2001): transcription-repair coupling factor [K03723; EC 5.6.2.4]
  uvrA (VC395_0438): excinuclease ABC, subunit A [K03701]
  uvrB (VC395_1033): excinuclease ABC subunit B [K03702]
  uvrC (VC395_1333): excinuclease ABC, subunit C [K03703]
  uvrD (VC395_0222): DNA helicase II [K03657; EC 5.6.2.4]
  polI (VC395_0072): DNA polymerase I [K02335; EC 2.7.7.7]
  ligA-1 (VC395_0986): DNA ligase [K01972; EC 6.5.1.2]

This pathway is Nucleotide excision repair - Vibrio cholerae O1 O395.
KEGG pathway vcr03420
Class: Genetic Information Processing > Replication and repair
